Organism: Homo sapiens

Components:
- FSTL5 (Follistatin-related protein 5, UniProt Q8N475)
- SIPA1L2 (Signal-induced proliferation-associated 1-like protein 2, UniProt Q9P2F8)

hu.MAP: huMAP3_01739.1
Evidence: machine learning method evidence used in automatic assertion (ECO:0008004)

Complex: Predicted complex FSTL5-SIPA1L2
Complex Portal accession: CPX-18515